A KEGG organism pathway
Organism: Catellatospora sp. IY07-71 (Prokaryotes > Bacteria > Actinomycetota > Catellatospora)
Genes are placed on KEGG's reference pathway by orthology. The organism may not use every step.

## Reaction sequence 1
(1) L-Serine => O-Acetyl-L-serine. L-Serine + Acetyl-CoA <=> O-Acetyl-L-serine + CoA (R00586, EC 2.3.1.30). Catalysed by serine O-acetyltransferase: CS0771_64650.
(2) O-Acetyl-L-serine + Hydrogen sulfide => L-Cysteine. O-Acetyl-L-serine + Hydrogen sulfide <=> L-Cysteine + Acetate (R00897, EC 2.5.1.47). Catalysed by cysteine synthase: CS0771_64660, cysK_2 (CS0771_15950).

## Reaction sequence 2 (genes listed for only part of it)
(1) Sulfate <=> Adenylyl sulfate. ATP + Sulfate <=> Diphosphate + Adenylyl sulfate (R00529, EC 2.7.7.4). Catalysed by sulfate adenylyltransferase subunit 1: CS0771_10120, CS0771_18140; sulfate adenylyltransferase subunit 2: CS0771_10110, CS0771_18130; sulfate adenylyltransferase: CS0771_05650.
(2) Adenylyl sulfate => 3'-Phosphoadenylyl sulfate. Reaction R00509. No gene is listed for this step.
(3) 3'-Phosphoadenylyl sulfate => Sulfite. Thioredoxin + 3'-Phosphoadenylyl sulfate <=> Thioredoxin disulfide + Sulfite + Adenosine 3',5'-bisphosphate (R02021, EC 1.8.4.8). Catalysed by phosphoadenosine phosphosulfate reductase: cysH (CS0771_20610).
(4) Sulfite <=> Hydrogen sulfide. Hydrogen sulfide + 3 NADP+ + 3 H2O <=> Sulfite + 3 NADPH + 3 H+ (R00858, EC 1.8.1.2). Catalysed by sulfite reductase (NADPH) flavoprotein alpha-component: CS0771_49170. Alternatively: Hydrogen sulfide + 6 Oxidized ferredoxin + 3 H2O <=> Sulfite + 6 Reduced ferredoxin + 6 H+ (R00859, EC 1.8.7.1). Catalysed by sulfite reductase (ferredoxin): nirA (CS0771_20590).

## Further reactions
Thiosulfate => Tetrathionate. 2 Thiosulfate + Decylubiquinone <=> Tetrathionate + Decylubiquinol (R07177, EC 1.8.5.2). Catalysed by thiosulfate dehydrogenase (quinone) large subunit: CS0771_47840, CS0771_53190.
3'-Phosphoadenylyl sulfate => Adenylyl sulfate. 3'-Phosphoadenylyl sulfate + H2O <=> Adenylyl sulfate + Orthophosphate (R00508, EC 3.1.3.7). Catalysed by 3'(2'), 5'-bisphosphate nucleotidase: CS0771_18120; bifunctional oligoribonuclease and PAP phosphatase NrnA: CS0771_24190.
O-Succinyl-L-homoserine + Hydrogen sulfide => Succinate + L-Homocysteine. O-Succinyl-L-homoserine + Hydrogen sulfide <=> L-Homocysteine + Succinate (R01288, EC 2.5.1.48). Catalysed by cystathionine gamma-synthase: CS0771_05070.
Hydrogen sulfide => Polysulfide. n Hydrogen sulfide + n Quinone <=> Polysulfide + n Hydroquinone (R10152, EC 1.8.5.4). Catalysed by sulfide:quinone oxidoreductase: CS0771_54090.
Methanethiol => Dimethyl sulfide. S-Adenosyl-L-methionine + Methanethiol <=> S-Adenosyl-L-homocysteine + Dimethyl sulfide (R11546, EC 2.1.1.334). Catalysed by methanethiol S-methyltransferase: CS0771_47910.
Thiosulfate => Sulfite. Thiosulfate + Cyanide ion <=> Sulfite + Thiocyanate (R01931, EC 2.8.1.1). Catalysed by thiosulfate/3-mercaptopyruvate sulfurtransferase: CS0771_09260, sseA (CS0771_24980).
Alkanesulfonate => Sulfite. Alkanesulfonate + Reduced FMN + Oxygen <=> Aldehyde + FMN + Sulfite + H2O (R07210, EC 1.14.14.5). Catalysed by FMN reductase: CS0771_57690, CS0771_27750; alkanesulfonate monooxygenase: CS0771_57700, CS0771_58920.
Methanesulfonic acid => Sulfite. Methanesulfonic acid + Reduced FMN + Oxygen <=> FMN + Sulfite + H2O + Formaldehyde (R10206, EC 1.14.14.34, 1.14.14.5). Catalysed by FMN reductase: CS0771_57690, CS0771_27750; alkanesulfonate monooxygenase: CS0771_57700, CS0771_58920.

## Other genes on the map
CS0771_60480: sulfate ABC transporter substrate-binding protein [K23163]
cysT (CS0771_60470): sulfate ABC transporter permease subunit CysT [K02046]
cysW (CS0771_60460): sulfate ABC transporter permease subunit CysW [K02047]
cysA (CS0771_60450): sulfate/thiosulfate import ATP-binding protein CysA [K02045; EC 7.3.2.3]
CS0771_57640: sulfonate ABC transporter periplasmic sulfonate-binding protein SsuA [K15553]
ssuC_1 (CS0771_57650): ABC transporter permease [K15554]
ssuB_1 (CS0771_57660): aliphatic sulfonates import ATP-binding protein SsuB [K15555; EC 7.6.2.14]

The pathway described above: Sulfur metabolism - Catellatospora sp. IY07-71
KEGG pathway cati00920
Class: Metabolism > Energy metabolism

Sulfur is an essential element for life and the metabolism of organic sulfur compounds plays an important role in the global sulfur cycle. Sulfur occurs in various oxidation states ranging from +6 in sulfate to -2 in sulfide (H2S). Sulfate reduction can occur in both an energy consuming assimilatory pathway and an energy producing dissimilatory pathway. The assimilatory pathway, which is found in a wide range of organisms, produces reduced sulfur compounds for the biosynthesis of S-containing amino acids and does not lead to direct excretion of sulfide. In the dissimilatory pathway, which is restricted to obligatory anaerobic bacterial and archaeal lineages, sulfate (or sulfur) is the terminal electron acceptor of the respiratory chain producing large quantities of inorganic sulfide. Both pathways start from the activation of sulfate by reaction with ATP to form adenylyl sulfate (APS). In the assimilatory pathway APS is converted to 3'-phosphoadenylyl sulfate (PAPS) and then reduced to sulfite, and sulfite is further reduced to sulfide by the assimilatory sulfite reductase. In the dissimilatory pathway APS is directly reduced to sulfite, and sulfite is further reduced to sulfide by the dissimilatory sulfite reductase. The capacity for oxidation of sulfur is quite widespread among bacteria and archaea, comprising phototrophs and chemolithoautotrophs. The SOX (sulfur-oxidation) system is a well-known sulfur oxidation pathway and is found in both photosynthetic and non-photosynthetic sulfur-oxidizing bacteria. Green sulfur bacteria and purple sulfur bacteria carry out anoxygenic photosynthesis with reduced sulfur compounds such as sulfide and elemental sulfur, as well as thiosulfate (in some species with the SOX system), as the electron donor for photoautotrophic growth. In some chemolithoautotrophic sulfur oxidizers (such as Thiobacillus denitrificans), it has been suggested that dissimilatory sulfur reduction enzymes operate in the reverse direction, forming a sulfur oxidation pathway from sulfite to APS and then to sulfate.

## Modules complete in this genome
Cysteine biosynthesis, serine => cysteine (M00021)
